A KEGG organism pathway
Organism: Chlamydia pecorum PV3056/3 (Prokaryotes > Bacteria > Chlamydiota > Chlamydia)
Projected from a reference pathway through KEGG orthologs, so not all of it need apply to this organism.

Reactions
* Glycine => L-Serine. 5,10-Methylenetetrahydrofolate + Glycine + H2O <=> Tetrahydrofolate + L-Serine (R00945, EC 2.1.2.1). Catalysed by glycine hydroxymethyltransferase: glyA (CPE1_0229).
* 2-Phospho-D-glycerate <=> Phosphoenolpyruvate. 2-Phospho-D-glycerate <=> Phosphoenolpyruvate + H2O (R00658, EC 4.2.1.11). Catalysed by enolase 1/2/3: eno (CPE1_0922).
* Oxaloacetate => (S)-Malate. (S)-Malate + NAD+ <=> Oxaloacetate + NADH + H+ (R00342, EC 1.1.1.37). Catalysed by malate dehydrogenase: mdhC (CPE1_0703).
* (2R)-3-Sulfolactate => 3-Sulfopyruvate. (2R)-3-Sulfolactate + NAD+ <=> 3-Sulfopyruvate + NADH + H+ (R07136, EC 1.1.1.37). Catalysed by malate dehydrogenase: mdhC.
* Glycerone phosphate <=> D-Fructose 1,6-bisphosphate. D-Fructose 1,6-bisphosphate <=> Glycerone phosphate + D-Glyceraldehyde 3-phosphate (R01068, EC 4.1.2.13). Catalysed by fructose-bisphosphate aldolase, class I: CPE1_0484.
* D-Fructose 6-phosphate => D-Fructose 1,6-bisphosphate. ATP + D-Fructose 6-phosphate <=> ADP + D-Fructose 1,6-bisphosphate (R00756, EC 2.7.1.11). Catalysed by 6-phosphofructokinase 1: CPE1_0583.
* L-Serine => 5,10-Methylenetetrahydromethanopterin. L-Serine + 5,6,7,8-Tetrahydromethanopterin <=> 5,10-Methylenetetrahydromethanopterin + Glycine + H2O (R09099, EC 2.1.2.1). Catalysed by glycine hydroxymethyltransferase: glyA.
* 2-Phospho-D-glycerate <=> 3-Phospho-D-glycerate (R01518, EC 5.4.2.11). Catalysed by 2,3-bisphosphoglycerate-dependent phosphoglycerate mutase: pgmA (CPE1_0862).

This pathway is Methane metabolism - Chlamydia pecorum PV3056/3.
KEGG pathway cpeo00680
Class: Metabolism > Energy metabolism
